External stimuli response > salinity > SOS (Salt Overly Sensitive) signalling pathway > pyridoxal kinase (SOS4/SNO1)
Zoysia japonica ssp. nagirizaki, MapMan bin assignment (PLAZA 5.0)

Identifier: 26.6.1.3
Parent bin: External stimuli response > salinity > SOS (Salt Overly Sensitive) signalling pathway

Genes assigned to this bin (1):
- Zjn_sc00105.1.g01810.1.sm.mkhc
